MapMan bin: RNA biosynthesis > transcriptional regulation > transcriptional repression > LEUNIG-SEUSS repressor complex > component LUG/LUH
Species: Chenopodium quinoa
Database: MapMan bin assignment (PLAZA 5.0)
Identifier: 15.5.51.6.1
Parent bin: RNA biosynthesis > transcriptional regulation > transcriptional repression > LEUNIG-SEUSS repressor complex

Genes assigned to this bin (8):
- AUR62011043
- AUR62024855
- AUR62031804
- AUR62032365
- AUR62033419
- AUR62033420
- LOC110706924 (transcriptional corepressor LEUNIG_HOMOLOG-like)
- LOC110728119 (transcriptional corepressor LEUNIG_HOMOLOG-like)
